Guanine degradation in Glaciimonas immobilis

Class: Purine metabolism. Proteins placed by automatic annotation (unreviewed entries).

Sub-pathway: xanthine from guanine
Step 1 of 1: guanine deaminase (EC 3.5.4.3). Genes: HNR39_001849 (A0A840RNS8)
  guanine + H2O + H(+) = xanthine + NH4(+) [RHEA:14665]
